# Rsa1.0_00067.1_g00001.1 targets (part 2 of 2)

Organism: Raphanus sativus
Source: PlantRegMap
Method: promoter motif matches that lie in conserved elements or pass the FunTFBS conservation filter

Targets with a motif in a conserved element, continued:
Rsa1.0_01117.1_g00009.1, Rsa1.0_00114.1_g00001.1, Rsa1.0_00112.1_g00026.1, Rsa1.0_00706.1_g00019.1, Rsa1.0_06634.1_g00001.1, Rsa1.0_00113.1_g00001.1, Rsa1.0_00464.1_g00016.1, Rsa1.0_00237.1_g00001.1, Rsa1.0_01130.1_g00007.1, Rsa1.0_00533.1_g00016.1, Rsa1.0_00899.1_g00010.1, Rsa1.0_02319.1_g00006.1, Rsa1.0_00911.1_g00004.1, Rsa1.0_00201.1_g00024.1, Rsa1.0_00485.1_g00012.1, Rsa1.0_02295.1_g00005.1, Rsa1.0_01501.1_g00007.1, Rsa1.0_03953.1_g00003.1, Rsa1.0_00525.1_g00017.1, Rsa1.0_02922.1_g00001.1, Rsa1.0_00230.1_g00009.1, Rsa1.0_04651.1_g00002.1, Rsa1.0_00288.1_g00020.1, Rsa1.0_00093.1_g00011.1, Rsa1.0_00358.1_g00006.1,
Rsa1.0_02496.1_g00009.1, Rsa1.0_01422.1_g00004.1, Rsa1.0_00124.1_g00004.1, Rsa1.0_00033.1_g00013.1, Rsa1.0_03191.1_g00003.1, Rsa1.0_00646.1_g00005.1, Rsa1.0_00008.1_g00024.1, Rsa1.0_05509.1_g00005.1, Rsa1.0_03842.1_g00003.1, Rsa1.0_01401.1_g00008.1, Rsa1.0_03761.1_g00001.1, Rsa1.0_05354.1_g00001.1, Rsa1.0_00305.1_g00004.1, Rsa1.0_00178.1_g00007.1, Rsa1.0_04379.1_g00003.1, Rsa1.0_00033.1_g00004.1, Rsa1.0_05699.1_g00001.1, Rsa1.0_05897.1_g00001.1, Rsa1.0_00065.1_g00009.1, Rsa1.0_00358.1_g00015.1, Rsa1.0_04894.1_g00003.1, Rsa1.0_00008.1_g00023.1, Rsa1.0_00627.1_g00008.1, Rsa1.0_00413.1_g00021.1, Rsa1.0_04116.1_g00004.1,
Rsa1.0_00427.1_g00011.1, Rsa1.0_00313.1_g00003.1, Rsa1.0_01236.1_g00010.1, Rsa1.0_00926.1_g00017.1, Rsa1.0_04396.1_g00003.1, Rsa1.0_02008.1_g00007.1, Rsa1.0_00592.1_g00004.1, Rsa1.0_00092.1_g00035.1, Rsa1.0_06092.1_g00004.1, Rsa1.0_00107.1_g00059.1, Rsa1.0_02896.1_g00004.1, Rsa1.0_00084.1_g00015.1, Rsa1.0_00470.1_g00015.1, Rsa1.0_00699.1_g00001.1, Rsa1.0_05106.1_g00001.1, Rsa1.0_00884.1_g00004.1, Rsa1.0_02371.1_g00003.1, Rsa1.0_00869.1_g00009.1, Rsa1.0_01078.1_g00011.1, Rsa1.0_04396.1_g00002.1, Rsa1.0_00141.1_g00010.1, Rsa1.0_01976.1_g00008.1, Rsa1.0_02314.1_g00005.1, Rsa1.0_00363.1_g00002.1, Rsa1.0_01977.1_g00007.1,
Rsa1.0_04862.1_g00002.1, Rsa1.0_01117.1_g00010.1, Rsa1.0_00006.1_g00062.1, Rsa1.0_00383.1_g00013.1, Rsa1.0_04561.1_g00001.1, Rsa1.0_01084.1_g00007.1, Rsa1.0_03474.1_g00001.1, Rsa1.0_00526.1_g00016.1, Rsa1.0_03028.1_g00002.1, Rsa1.0_05410.1_g00003.1, Rsa1.0_00951.1_g00012.1, Rsa1.0_01244.1_g00005.1, Rsa1.0_00543.1_g00013.1, Rsa1.0_00082.1_g00034.1, Rsa1.0_02798.1_g00001.1, Rsa1.0_00128.1_g00010.1, Rsa1.0_01112.1_g00002.1, Rsa1.0_04358.1_g00002.1, Rsa1.0_04894.1_g00004.1, Rsa1.0_00720.1_g00013.1, Rsa1.0_00030.1_g00034.1, Rsa1.0_05586.1_g00003.1, Rsa1.0_02036.1_g00003.1, Rsa1.0_02289.1_g00004.1, Rsa1.0_02099.1_g00003.1,
Rsa1.0_04552.1_g00001.1, Rsa1.0_00179.1_g00062.1, Rsa1.0_01155.1_g00007.1, Rsa1.0_00948.1_g00005.1, Rsa1.0_00111.1_g00028.1, Rsa1.0_00472.1_g00015.1, Rsa1.0_00039.1_g00049.1, Rsa1.0_00112.1_g00017.1, Rsa1.0_00211.1_g00028.1, Rsa1.0_00728.1_g00010.1, Rsa1.0_01112.1_g00006.1, Rsa1.0_00526.1_g00015.1, Rsa1.0_00112.1_g00016.1, Rsa1.0_01278.1_g00008.1, Rsa1.0_03125.1_g00007.1, Rsa1.0_00677.1_g00009.1, Rsa1.0_02673.1_g00007.1, Rsa1.0_00577.1_g00025.1, Rsa1.0_00096.1_g00028.1, Rsa1.0_01450.1_g00011.1, Rsa1.0_03741.1_g00003.1, Rsa1.0_03849.1_g00002.1, Rsa1.0_02020.1_g00019.1, Rsa1.0_00303.1_g00001.1, Rsa1.0_02157.1_g00012.1,
Rsa1.0_00018.1_g00030.1, Rsa1.0_02916.1_g00003.1, Rsa1.0_00629.1_g00011.1, Rsa1.0_00321.1_g00003.1, Rsa1.0_02772.1_g00003.1, Rsa1.0_00207.1_g00010.1, Rsa1.0_00033.1_g00056.1, Rsa1.0_00600.1_g00006.1, Rsa1.0_00601.1_g00009.1, Rsa1.0_00113.1_g00007.1, Rsa1.0_00239.1_g00008.1, Rsa1.0_00698.1_g00002.1, Rsa1.0_00038.1_g00023.1, Rsa1.0_00251.1_g00009.1, Rsa1.0_00050.1_g00007.1, Rsa1.0_01981.1_g00005.1, Rsa1.0_00047.1_g00027.1, Rsa1.0_00591.1_g00004.1, Rsa1.0_01489.1_g00003.1, Rsa1.0_00119.1_g00035.1, Rsa1.0_00457.1_g00036.1, Rsa1.0_00131.1_g00040.1, Rsa1.0_01046.1_g00011.1, Rsa1.0_00087.1_g00028.1, Rsa1.0_02346.1_g00004.1,
Rsa1.0_00178.1_g00008.1, Rsa1.0_00577.1_g00024.1, Rsa1.0_00197.1_g00007.1, Rsa1.0_03190.1_g00004.1, Rsa1.0_00461.1_g00004.1, Rsa1.0_00005.1_g00015.1, Rsa1.0_01396.1_g00003.1, Rsa1.0_00628.1_g00003.1, Rsa1.0_00016.1_g00056.1, Rsa1.0_00112.1_g00003.1, Rsa1.0_00040.1_g00020.1, Rsa1.0_00104.1_g00052.1, Rsa1.0_00101.1_g00025.1, Rsa1.0_06009.1_g00002.1, Rsa1.0_00067.1_g00017.1, Rsa1.0_04101.1_g00001.1, Rsa1.0_00008.1_g00069.1, Rsa1.0_00216.1_g00005.1, Rsa1.0_00822.1_g00010.1, Rsa1.0_00734.1_g00013.1, Rsa1.0_01182.1_g00022.1, Rsa1.0_03750.1_g00002.1, Rsa1.0_00423.1_g00005.1, Rsa1.0_00327.1_g00022.1, Rsa1.0_00383.1_g00005.1,
Rsa1.0_04067.1_g00001.1, Rsa1.0_05081.1_g00003.1, Rsa1.0_00980.1_g00013.1, Rsa1.0_01061.1_g00009.1, Rsa1.0_00123.1_g00057.1, Rsa1.0_01955.1_g00006.1, Rsa1.0_03718.1_g00001.1, Rsa1.0_00551.1_g00016.1, Rsa1.0_03315.1_g00002.1, Rsa1.0_00434.1_g00017.1, Rsa1.0_02194.1_g00004.1, Rsa1.0_04296.1_g00005.1, Rsa1.0_00413.1_g00013.1, Rsa1.0_00920.1_g00017.1, Rsa1.0_00642.1_g00018.1, Rsa1.0_02672.1_g00003.1, Rsa1.0_02007.1_g00001.1, Rsa1.0_01735.1_g00005.1, Rsa1.0_00491.1_g00014.1, Rsa1.0_04107.1_g00002.1, Rsa1.0_01895.1_g00004.1, Rsa1.0_00017.1_g00036.1, Rsa1.0_02085.1_g00001.1, Rsa1.0_00016.1_g00077.1, Rsa1.0_04105.1_g00001.1,
Rsa1.0_04973.1_g00003.1, Rsa1.0_01814.1_g00009.1, Rsa1.0_03019.1_g00004.1, Rsa1.0_01079.1_g00003.1, Rsa1.0_02772.1_g00001.1, Rsa1.0_00657.1_g00012.1, Rsa1.0_00642.1_g00023.1, Rsa1.0_00811.1_g00004.1, Rsa1.0_01149.1_g00013.1, Rsa1.0_03668.1_g00005.1, Rsa1.0_00017.1_g00023.1, Rsa1.0_00419.1_g00020.1, Rsa1.0_01453.1_g00006.1, Rsa1.0_00566.1_g00006.1, Rsa1.0_03834.1_g00004.1, Rsa1.0_00035.1_g00015.1, Rsa1.0_00964.1_g00014.1, Rsa1.0_02365.1_g00002.1, Rsa1.0_02040.1_g00004.1, Rsa1.0_05735.1_g00001.1, Rsa1.0_01992.1_g00004.1, Rsa1.0_03787.1_g00003.1, Rsa1.0_01602.1_g00009.1, Rsa1.0_01993.1_g00002.1, Rsa1.0_01719.1_g00001.1,
Rsa1.0_01220.1_g00016.1, Rsa1.0_00525.1_g00012.1, Rsa1.0_00524.1_g00024.1, Rsa1.0_02774.1_g00007.1, Rsa1.0_00549.1_g00003.1, Rsa1.0_00770.1_g00012.1, Rsa1.0_00231.1_g00007.1, Rsa1.0_00546.1_g00019.1, Rsa1.0_02034.1_g00006.1, Rsa1.0_00273.1_g00036.1, Rsa1.0_06940.1_g00002.1, Rsa1.0_03019.1_g00003.1, Rsa1.0_01719.1_g00004.1, Rsa1.0_00152.1_g00047.1, Rsa1.0_00226.1_g00009.1, Rsa1.0_05410.1_g00002.1, Rsa1.0_00065.1_g00011.1, Rsa1.0_00009.1_g00016.1, Rsa1.0_00944.1_g00001.1, Rsa1.0_01071.1_g00005.1, Rsa1.0_00019.1_g00056.1, Rsa1.0_00439.1_g00016.1, Rsa1.0_00137.1_g00017.1, Rsa1.0_00343.1_g00001.1, Rsa1.0_03258.1_g00003.1,
Rsa1.0_03636.1_g00003.1, Rsa1.0_01149.1_g00001.1, Rsa1.0_04888.1_g00001.1, Rsa1.0_00184.1_g00012.1, Rsa1.0_02952.1_g00003.1, Rsa1.0_00154.1_g00017.1, Rsa1.0_01054.1_g00008.1, Rsa1.0_01017.1_g00003.1, Rsa1.0_01769.1_g00006.1, Rsa1.0_00094.1_g00031.1, Rsa1.0_00451.1_g00020.1, Rsa1.0_05769.1_g00001.1, Rsa1.0_00055.1_g00006.1, Rsa1.0_01281.1_g00003.1, Rsa1.0_00387.1_g00019.1, Rsa1.0_05884.1_g00002.1, Rsa1.0_03761.1_g00003.1, Rsa1.0_01661.1_g00004.1, Rsa1.0_01323.1_g00005.1, Rsa1.0_05106.1_g00002.1, Rsa1.0_03295.1_g00003.1, Rsa1.0_00453.1_g00011.1, Rsa1.0_00642.1_g00017.1, Rsa1.0_00886.1_g00008.1, Rsa1.0_01409.1_g00004.1,
Rsa1.0_00095.1_g00014.1, Rsa1.0_00837.1_g00002.1, Rsa1.0_01001.1_g00004.1, Rsa1.0_00067.1_g00016.1, Rsa1.0_00697.1_g00006.1, Rsa1.0_01078.1_g00010.1, Rsa1.0_00075.1_g00022.1, Rsa1.0_05785.1_g00001.1, Rsa1.0_00424.1_g00012.1, Rsa1.0_00653.1_g00011.1, Rsa1.0_00044.1_g00035.1, Rsa1.0_01237.1_g00004.1, Rsa1.0_00864.1_g00010.1, Rsa1.0_00876.1_g00008.1, Rsa1.0_02346.1_g00005.1, Rsa1.0_00101.1_g00026.1, Rsa1.0_00526.1_g00011.1, Rsa1.0_00300.1_g00019.1, Rsa1.0_02692.1_g00001.1, Rsa1.0_01194.1_g00007.1, Rsa1.0_00122.1_g00025.1, Rsa1.0_00913.1_g00001.1, Rsa1.0_00035.1_g00016.1, Rsa1.0_01281.1_g00010.1, Rsa1.0_00350.1_g00016.1,
Rsa1.0_01086.1_g00001.1, Rsa1.0_00086.1_g00014.1, Rsa1.0_01023.1_g00008.1, Rsa1.0_02128.1_g00007.1, Rsa1.0_00580.1_g00009.1, Rsa1.0_03105.1_g00002.1, Rsa1.0_03771.1_g00002.1, Rsa1.0_00002.1_g00100.1, Rsa1.0_00214.1_g00008.1, Rsa1.0_01643.1_g00008.1, Rsa1.0_00201.1_g00009.1, Rsa1.0_00482.1_g00007.1, Rsa1.0_05783.1_g00002.1, Rsa1.0_00128.1_g00004.1, Rsa1.0_02043.1_g00009.1, Rsa1.0_02806.1_g00002.1, Rsa1.0_02041.1_g00010.1, Rsa1.0_00796.1_g00013.1, Rsa1.0_00150.1_g00024.1, Rsa1.0_00017.1_g00116.1, Rsa1.0_02400.1_g00005.1, Rsa1.0_00251.1_g00047.1, Rsa1.0_00025.1_g00003.1, Rsa1.0_00250.1_g00015.1, Rsa1.0_00896.1_g00001.1,
Rsa1.0_00096.1_g00023.1, Rsa1.0_00092.1_g00008.1, Rsa1.0_02735.1_g00003.1, Rsa1.0_00583.1_g00003.1, Rsa1.0_03606.1_g00002.1, Rsa1.0_00428.1_g00005.1, Rsa1.0_01857.1_g00008.1, Rsa1.0_01988.1_g00001.1, Rsa1.0_06737.1_g00002.1, Rsa1.0_00329.1_g00041.1, Rsa1.0_03634.1_g00009.1, Rsa1.0_00402.1_g00004.1, Rsa1.0_00044.1_g00060.1, Rsa1.0_05130.1_g00006.1, Rsa1.0_03280.1_g00001.1, Rsa1.0_04266.1_g00002.1, Rsa1.0_00596.1_g00017.1, Rsa1.0_01492.1_g00008.1, Rsa1.0_06577.1_g00002.1, Rsa1.0_03223.1_g00004.1, Rsa1.0_04944.1_g00001.1, Rsa1.0_00991.1_g00022.1, Rsa1.0_02913.1_g00004.1, Rsa1.0_00437.1_g00003.1, Rsa1.0_01140.1_g00008.1,
Rsa1.0_00112.1_g00025.1, Rsa1.0_00468.1_g00002.1, Rsa1.0_00108.1_g00019.1, Rsa1.0_00939.1_g00006.1, Rsa1.0_00053.1_g00017.1, Rsa1.0_01827.1_g00005.1, Rsa1.0_00157.1_g00013.1, Rsa1.0_01968.1_g00002.1, Rsa1.0_00305.1_g00025.1, Rsa1.0_02365.1_g00009.1, Rsa1.0_01489.1_g00008.1, Rsa1.0_00464.1_g00012.1, Rsa1.0_00551.1_g00015.1, Rsa1.0_03203.1_g00003.1, Rsa1.0_06807.1_g00001.1, Rsa1.0_00383.1_g00033.1, Rsa1.0_00401.1_g00011.1, Rsa1.0_02161.1_g00003.1, Rsa1.0_01390.1_g00001.1, Rsa1.0_05842.1_g00001.1, Rsa1.0_02116.1_g00003.1, Rsa1.0_06545.1_g00003.1, Rsa1.0_00646.1_g00014.1, Rsa1.0_00025.1_g00004.1, Rsa1.0_00196.1_g00020.1,
Rsa1.0_03521.1_g00009.1, Rsa1.0_02942.1_g00001.1, Rsa1.0_00107.1_g00060.1, Rsa1.0_01904.1_g00003.1, Rsa1.0_02320.1_g00002.1, Rsa1.0_01656.1_g00003.1, Rsa1.0_06489.1_g00002.1, Rsa1.0_00653.1_g00008.1, Rsa1.0_00175.1_g00022.1, Rsa1.0_01709.1_g00005.1, Rsa1.0_00866.1_g00002.1, Rsa1.0_00097.1_g00028.1, Rsa1.0_00430.1_g00005.1, Rsa1.0_00654.1_g00003.1, Rsa1.0_04599.1_g00003.1, Rsa1.0_00014.1_g00022.1, Rsa1.0_01779.1_g00006.1, Rsa1.0_02852.1_g00004.1, Rsa1.0_00772.1_g00008.1, Rsa1.0_00748.1_g00002.1, Rsa1.0_02643.1_g00001.1, Rsa1.0_00722.1_g00019.1, Rsa1.0_03925.1_g00001.1, Rsa1.0_00930.1_g00004.1, Rsa1.0_00327.1_g00021.1,
Rsa1.0_00630.1_g00005.1, Rsa1.0_00852.1_g00005.1, Rsa1.0_00688.1_g00001.1, Rsa1.0_01651.1_g00007.1, Rsa1.0_01113.1_g00001.1, Rsa1.0_06865.1_g00002.1, Rsa1.0_00006.1_g00054.1, Rsa1.0_00512.1_g00005.1, Rsa1.0_00179.1_g00011.1, Rsa1.0_00682.1_g00006.1, Rsa1.0_00553.1_g00005.1, Rsa1.0_00873.1_g00003.1, Rsa1.0_00341.1_g00039.1, Rsa1.0_00128.1_g00011.1, Rsa1.0_00920.1_g00012.1, Rsa1.0_01424.1_g00004.1, Rsa1.0_00459.1_g00010.1, Rsa1.0_03771.1_g00001.1, Rsa1.0_03775.1_g00002.1, Rsa1.0_00545.1_g00009.1, Rsa1.0_00014.1_g00021.1, Rsa1.0_02422.1_g00007.1, Rsa1.0_02769.1_g00004.1, Rsa1.0_02329.1_g00003.1, Rsa1.0_02505.1_g00010.1,
Rsa1.0_00253.1_g00026.1, Rsa1.0_05934.1_g00001.1, Rsa1.0_00056.1_g00022.1, Rsa1.0_00778.1_g00012.1, Rsa1.0_00204.1_g00013.1, Rsa1.0_01606.1_g00004.1, Rsa1.0_02027.1_g00003.1, Rsa1.0_01450.1_g00012.1, Rsa1.0_00065.1_g00023.1, Rsa1.0_06402.1_g00001.1, Rsa1.0_00353.1_g00004.1, Rsa1.0_02314.1_g00004.1, Rsa1.0_00643.1_g00010.1, Rsa1.0_00271.1_g00021.1, Rsa1.0_00706.1_g00020.1, Rsa1.0_01146.1_g00007.1, Rsa1.0_03319.1_g00001.1, Rsa1.0_03779.1_g00001.1, Rsa1.0_03532.1_g00001.1, Rsa1.0_00937.1_g00001.1, Rsa1.0_00190.1_g00001.1, Rsa1.0_05804.1_g00003.1, Rsa1.0_06165.1_g00004.1, Rsa1.0_00016.1_g00089.1, Rsa1.0_01949.1_g00001.1,
Rsa1.0_01876.1_g00002.1, Rsa1.0_00624.1_g00004.1, Rsa1.0_00065.1_g00003.1, Rsa1.0_00457.1_g00038.1, Rsa1.0_04081.1_g00003.1, Rsa1.0_00688.1_g00005.1, Rsa1.0_00361.1_g00013.1, Rsa1.0_01534.1_g00010.1, Rsa1.0_00146.1_g00003.1, Rsa1.0_03258.1_g00004.1, Rsa1.0_00810.1_g00011.1, Rsa1.0_00329.1_g00042.1, Rsa1.0_05217.1_g00007.1, Rsa1.0_00130.1_g00016.1, Rsa1.0_01865.1_g00008.1, Rsa1.0_00230.1_g00016.1, Rsa1.0_00026.1_g00020.1, Rsa1.0_01920.1_g00004.1, Rsa1.0_00351.1_g00025.1, Rsa1.0_00056.1_g00053.1, Rsa1.0_05015.1_g00001.1, Rsa1.0_00952.1_g00001.1, Rsa1.0_02561.1_g00006.1, Rsa1.0_00115.1_g00022.1, Rsa1.0_00010.1_g00004.1,
Rsa1.0_00414.1_g00025.1, Rsa1.0_00340.1_g00025.1, Rsa1.0_01182.1_g00014.1, Rsa1.0_00632.1_g00023.1, Rsa1.0_01313.1_g00001.1, Rsa1.0_06807.1_g00002.1, Rsa1.0_00336.1_g00018.1, Rsa1.0_03962.1_g00003.1, Rsa1.0_00397.1_g00008.1, Rsa1.0_00915.1_g00006.1, Rsa1.0_00034.1_g00011.1, Rsa1.0_04399.1_g00003.1, Rsa1.0_00275.1_g00023.1, Rsa1.0_03191.1_g00010.1, Rsa1.0_00471.1_g00021.1, Rsa1.0_01837.1_g00003.1, Rsa1.0_00087.1_g00107.1, Rsa1.0_00990.1_g00012.1, Rsa1.0_00915.1_g00007.1, Rsa1.0_00025.1_g00030.1, Rsa1.0_05864.1_g00003.1, Rsa1.0_03045.1_g00001.1, Rsa1.0_00708.1_g00004.1, Rsa1.0_01478.1_g00002.1, Rsa1.0_03756.1_g00008.1,
Rsa1.0_00052.1_g00017.1, Rsa1.0_01351.1_g00003.1, Rsa1.0_00115.1_g00010.1, Rsa1.0_04526.1_g00003.1, Rsa1.0_00374.1_g00022.1, Rsa1.0_00047.1_g00035.1, Rsa1.0_00710.1_g00010.1, Rsa1.0_03982.1_g00002.1, Rsa1.0_03292.1_g00002.1, Rsa1.0_06389.1_g00001.1, Rsa1.0_00541.1_g00006.1, Rsa1.0_04159.1_g00002.1, Rsa1.0_07010.1_g00002.1, Rsa1.0_04164.1_g00003.1, Rsa1.0_02218.1_g00001.1, Rsa1.0_00201.1_g00042.1, Rsa1.0_00866.1_g00007.1, Rsa1.0_01322.1_g00003.1, Rsa1.0_00470.1_g00014.1, Rsa1.0_00376.1_g00017.1, Rsa1.0_00602.1_g00013.1, Rsa1.0_00321.1_g00014.1, Rsa1.0_04569.1_g00002.1, Rsa1.0_00046.1_g00006.1, Rsa1.0_00201.1_g00036.1,
Rsa1.0_01701.1_g00003.1, Rsa1.0_01026.1_g00009.1, Rsa1.0_00104.1_g00044.1, Rsa1.0_00344.1_g00019.1, Rsa1.0_01526.1_g00007.1, Rsa1.0_02204.1_g00002.1, Rsa1.0_04487.1_g00003.1, Rsa1.0_00877.1_g00005.1, Rsa1.0_00043.1_g00005.1, Rsa1.0_01485.1_g00008.1, Rsa1.0_00043.1_g00004.1, Rsa1.0_01022.1_g00009.1, Rsa1.0_01411.1_g00005.1, Rsa1.0_06547.1_g00001.1, Rsa1.0_00210.1_g00006.1, Rsa1.0_02400.1_g00008.1, Rsa1.0_00055.1_g00048.1, Rsa1.0_00025.1_g00009.1, Rsa1.0_01951.1_g00006.1, Rsa1.0_00237.1_g00021.1, Rsa1.0_03148.1_g00002.1, Rsa1.0_02008.1_g00008.1, Rsa1.0_00021.1_g00012.1, Rsa1.0_01763.1_g00005.1, Rsa1.0_01460.1_g00011.1,
Rsa1.0_00018.1_g00034.1, Rsa1.0_01422.1_g00009.1, Rsa1.0_05501.1_g00002.1, Rsa1.0_00156.1_g00028.1, Rsa1.0_01027.1_g00004.1, Rsa1.0_03477.1_g00002.1, Rsa1.0_01880.1_g00005.1, Rsa1.0_00381.1_g00018.1, Rsa1.0_00925.1_g00012.1, Rsa1.0_00165.1_g00007.1, Rsa1.0_01746.1_g00004.1, Rsa1.0_00014.1_g00023.1, Rsa1.0_00064.1_g00005.1, Rsa1.0_00053.1_g00025.1, Rsa1.0_00650.1_g00005.1, Rsa1.0_00087.1_g00004.1, Rsa1.0_00217.1_g00011.1, Rsa1.0_00519.1_g00007.1, Rsa1.0_02692.1_g00005.1, Rsa1.0_01411.1_g00004.1, Rsa1.0_05433.1_g00003.1, Rsa1.0_00056.1_g00023.1, Rsa1.0_00230.1_g00017.1, Rsa1.0_02409.1_g00007.1, Rsa1.0_00030.1_g00050.1,
Rsa1.0_00288.1_g00021.1, Rsa1.0_00543.1_g00014.1, Rsa1.0_00673.1_g00012.1, Rsa1.0_00869.1_g00010.1, Rsa1.0_04225.1_g00001.1, Rsa1.0_00009.1_g00007.1, Rsa1.0_00320.1_g00006.1, Rsa1.0_01850.1_g00004.1, Rsa1.0_00362.1_g00019.1, Rsa1.0_00095.1_g00008.1, Rsa1.0_00618.1_g00008.1, Rsa1.0_00335.1_g00023.1, Rsa1.0_04073.1_g00003.1, Rsa1.0_01249.1_g00016.1, Rsa1.0_00056.1_g00066.1, Rsa1.0_00152.1_g00021.1, Rsa1.0_00100.1_g00033.1, Rsa1.0_00705.1_g00003.1, Rsa1.0_03149.1_g00004.1, Rsa1.0_00088.1_g00030.1, Rsa1.0_01220.1_g00017.1, Rsa1.0_04833.1_g00005.1, Rsa1.0_01527.1_g00003.1, Rsa1.0_01292.1_g00004.1, Rsa1.0_00134.1_g00019.1,
Rsa1.0_00022.1_g00033.1, Rsa1.0_06021.1_g00001.1, Rsa1.0_03015.1_g00002.1, Rsa1.0_01560.1_g00005.1, Rsa1.0_01998.1_g00004.1, Rsa1.0_01124.1_g00008.1, Rsa1.0_06408.1_g00002.1, Rsa1.0_00593.1_g00001.1, Rsa1.0_06701.1_g00001.1, Rsa1.0_04580.1_g00001.1, Rsa1.0_00031.1_g00011.1, Rsa1.0_00833.1_g00001.1, Rsa1.0_00108.1_g00078.1, Rsa1.0_05991.1_g00002.1, Rsa1.0_00381.1_g00007.1, Rsa1.0_00198.1_g00040.1, Rsa1.0_00321.1_g00013.1, Rsa1.0_00542.1_g00006.1, Rsa1.0_01485.1_g00003.1, Rsa1.0_00056.1_g00067.1, Rsa1.0_00402.1_g00020.1, Rsa1.0_00382.1_g00016.1, Rsa1.0_00786.1_g00013.1, Rsa1.0_00294.1_g00017.1, Rsa1.0_01118.1_g00003.1,
Rsa1.0_06010.1_g00001.1, Rsa1.0_00392.1_g00016.1, Rsa1.0_01357.1_g00010.1, Rsa1.0_00031.1_g00014.1, Rsa1.0_07996.1_g00002.1, Rsa1.0_01469.1_g00007.1, Rsa1.0_00952.1_g00005.1, Rsa1.0_00055.1_g00007.1, Rsa1.0_02313.1_g00001.1, Rsa1.0_00153.1_g00031.1, Rsa1.0_00087.1_g00112.1, Rsa1.0_05911.1_g00001.1, Rsa1.0_00675.1_g00013.1, Rsa1.0_00324.1_g00021.1, Rsa1.0_00550.1_g00001.1, Rsa1.0_02872.1_g00001.1, Rsa1.0_02544.1_g00001.1, Rsa1.0_04592.1_g00001.1, Rsa1.0_06390.1_g00002.1, Rsa1.0_00268.1_g00012.1, Rsa1.0_05043.1_g00002.1, Rsa1.0_00890.1_g00018.1, Rsa1.0_00779.1_g00003.1, Rsa1.0_03448.1_g00006.1, Rsa1.0_00285.1_g00008.1,
Rsa1.0_00199.1_g00033.1, Rsa1.0_02070.1_g00008.1, Rsa1.0_02820.1_g00001.1, Rsa1.0_00087.1_g00060.1, Rsa1.0_06830.1_g00002.1, Rsa1.0_00128.1_g00046.1
